# Multi-process regulation > Rop-GTPase regulatory system > ROP GTPase effector activities > GTPase effector (RIC)

Organism: Lactuca sativa
Source: MapMan bin assignment (PLAZA 5.0)

Genes assigned to this bin (9):
- Lsat_1_v5_gn_1_69541
- Lsat_1_v5_gn_1_74701
- Lsat_1_v5_gn_2_17620
- Lsat_1_v5_gn_2_40000
- Lsat_1_v5_gn_2_48200
- Lsat_1_v5_gn_5_182721
- Lsat_1_v5_gn_6_82200
- Lsat_1_v5_gn_7_17080
- Lsat_1_v5_gn_9_48880

Identifier: 27.4.5.2
Parent bin: Multi-process regulation > Rop-GTPase regulatory system > ROP GTPase effector activities
